ADP-L-glycero-beta-D-manno-heptose biosynthesis in Pelobacter propionicus DSM 2379

Class: Nucleotide-sugar biosynthesis. Proteins placed by automatic annotation (unreviewed entries).

Sub-pathway: ADP-L-glycero-beta-D-manno-heptose from D-glycero-beta-D-manno-heptose 7-phosphate
Step 4 of 4: ADP-glyceromanno-heptose 6-epimerase (EC 5.1.3.20). Genes: hldD (Ppro_3580, A1AV01)
  ADP-D-glycero-beta-D-manno-heptose = ADP-L-glycero-beta-D-manno-heptose [RHEA:17577]
